# Ttc21b
Organism: Mus musculus (translated from human by orthology)
Identifier: Q0HA38
Protein name: Tetratricopeptide repeat protein 21B

Regulation collected from pathway and interaction resources:
1. Ar (Androgen receptor) regulates transcription of Ttc21b [HTRIdb; PMID 20610535]
2. Foxp3 (Forkhead box protein P3) regulates transcription of Ttc21b [HTRIdb; PMID 20554955]